A KEGG organism pathway
Organism: Salvia hispanica (chia) (Eukaryotes > Plants > Eudicots > Mint family)
Projected from a reference pathway through KEGG orthologs, so not all of it need apply to this organism.

## Interactions and regulation (reference wiring, genes placed by orthology)
- Key: -> activation, -| inhibition, => induced expression, =| repressed expression, --- binding, -+- dissociation, ..> indirect effect, -/- lost interaction, ... state change.
- 125189249 [TRPO3]/125212541 [TRPO3] --- 125188986 [CPSF6_7] group (125188986 [CPSF6_7], 125188150 [CPSF6_7], 125200161 [CPSF6_7], 125213810 [CPSF6_7], 125214746 [CPSF6_7])
- 125188986 [CPSF6_7] group --- 125189249 [TRPO3]/125212541 [TRPO3]
- 125186477 [RAN] group (125186477 [RAN], 125204374 [RAN], 125217989 [RAN], 125209048 [RAN]) --- 125205453 [XPO1]/125222147 [XPO1]

## Genes
- 125207122: deoxynucleoside triphosphate triphosphohydrolase SAMHD1 homolog isoform X1 [K22544; EC 3.1.5.-]
- 125203326: deoxynucleoside triphosphate triphosphohydrolase SAMHD1 homolog isoform X1 [K22544; EC 3.1.5.-]
- 125191269: peptidyl-prolyl cis-trans isomerase Pin1-like [K09578; EC 5.2.1.8]
- PIN1AT (125210584): peptidyl-prolyl cis-trans isomerase Pin1 [K09578; EC 5.2.1.8]
- BSH (125196652): chromatin structure-remodeling complex protein BSH isoform X1 [K11648]
- 125188986: cleavage and polyadenylation specificity factor subunit 6-like [K14398]
- 125188150: collagen alpha-2(I) chain-like [K14398]
- 125200161: LOW QUALITY PROTEIN: collagen alpha-2(I) chain-like [K14398]
- 125213810: cleavage and polyadenylation specificity factor subunit 6-like [K14398]
- 125214746: cleavage and polyadenylation specificity factor subunit 6-like [K14398]
- 125189249: transportin MOS14-like [K15436]
- 125212541: transportin MOS14 isoform X1 [K15436]
- 125188004: histone acetyltransferase HAC1-like isoform X1 [K04498; EC 2.3.1.48]
- 125192558: histone acetyltransferase HAC1-like isoform X1 [K04498; EC 2.3.1.48]
- HAC2 (125206847): histone acetyltransferase HAC1-like [K04498; EC 2.3.1.48]
- 125193847: histone acetyltransferase HAC1-like isoform X1 [K04498; EC 2.3.1.48]
- 125211902: histone acetyltransferase HAC1-like isoform X1 [K04498; EC 2.3.1.48]
- HAG1 (125208140): histone acetyltransferase GCN5 [K06062; EC 2.3.1.48]
- 125205267: cyclin-T1-3-like isoform X1 [K15188]
- 125216626: cyclin-T1-3-like [K15188]
- 125193080: cyclin-T1-4-like isoform X1 [K15188]
- 125194267: cyclin-T1-5-like [K15188]
- 125222088: cyclin-T1-4-like isoform X1 [K15188]
- 125192113: transcription elongation factor SPT4 homolog 2-like [K15171]
- 125219048: transcription elongation factor SPT4 homolog 1-like [K15171]
- 125205935: putative transcription elongation factor SPT5 homolog 1 [K15172]
- 125221002: putative transcription elongation factor SPT5 homolog 1 isoform X1 [K15172]
- 125205453: protein EXPORTIN 1A-like isoform X1 [K14290]
- 125222147: protein EXPORTIN 1A isoform X1 [K14290]
- 125186477: GTP-binding nuclear protein Ran-3-like [K07936]
- 125204374: GTP-binding nuclear protein Ran-B1-like isoform X1 [K07936]
- 125217989: GTP-binding nuclear protein Ran2 [K07936]
- 125209048: GTP-binding nuclear protein Ran1A [K07936]
- 125190528: protein ELC-like [K12183]
- 125211300: protein ELC isoform X1 [K12183]
- ELC-LIKE (125222047): protein ELC-like [K12183]
- 125190229: vacuolar protein sorting-associated protein 20 homolog 2-like [K12195]
- 125203822: vacuolar protein sorting-associated protein 20 homolog 2-like [K12195]
- 125186999: vacuolar protein sorting-associated protein 32 homolog 2-like [K12194]
- 125187011: vacuolar protein sorting-associated protein 32 homolog 2-like [K12194]
- 125215690: vacuolar protein sorting-associated protein 32 homolog 2-like [K12194]
- 125195675: vacuolar protein sorting-associated protein 32 homolog 1-like [K12194]
- 125210888: vacuolar protein sorting-associated protein 32 homolog 2-like [K12194]
- 125214087: vacuolar-sorting protein BRO1-like [K12200]
- 125204155: vacuolar-sorting protein BRO1-like isoform X1 [K12200]
- 125221965: protein SUPPRESSOR OF K(+) TRANSPORT GROWTH DEFECT 1-like [K12196]
- 125214397: protein SUPPRESSOR OF K(+) TRANSPORT GROWTH DEFECT 1-like [K12196]
- 125215043: protein SUPPRESSOR OF K(+) TRANSPORT GROWTH DEFECT 1 [K12196]

This pathway is Viral life cycle - HIV-1 - Salvia hispanica (chia).
KEGG pathway shis03250
Class: Genetic Information Processing > Information processing in viruses
